MapMan bin: DNA damage response > nonhomologous end-joining (NHEJ) repair > LIG4-XRCC4 ligase complex > component XRCC4
Species: Davidia involucrata
Database: MapMan bin assignment (PLAZA 5.0)
Identifier: 14.4.3.2
Parent bin: DNA damage response > nonhomologous end-joining (NHEJ) repair > LIG4-XRCC4 ligase complex

Genes assigned to this bin (1):
- Dinv29905
